Xylogalacturonan biosynthesis

Organism: Lupinus angustifolius
Source: Plant Reactome R-LAN-5655010; GO: xylogalacturonan metabolic process (GO:0010398)

Inferred computationally, by protein orthology, from the curated rice pathway; names of forms and residue numbers follow that pathway's proteins.

Parent pathway: Carbohydrate metabolism

Steps:

(1) homogalacturonan + UDP-xyl => xylogalacturonan + UDP
Equation: homogalacturonan + UDP-Xyl => xylogalacturonan + UDP
Location: Golgi lumen
Catalyst: xylosyltransferase, UDP-xylosyltransferase activity
Where:
  UDP-Xyl = UDP-alpha-D-xylose(2-)
  xylosyltransferase = any of Homologues of XGD like (LOC_Os06g46700), Homologues of XGD like (LOC_Os07g09050)
  Homologues of XGD like (LOC_Os06g46700) = any of LOC109355130, LOC109345871, LOC109345864
  Homologues of XGD like (LOC_Os07g09050) = any of LOC109338616, LOC109355961

Genes (5): LOC109338616, LOC109345864, LOC109345871, LOC109355130, LOC109355961